Target: Zbtb37
Organism: Mus musculus (translated from human by orthology)
Identifier: F7ALN1

Regulation collected from pathway and interaction resources:
Ar (Androgen receptor) regulates transcription of Zbtb37 [HTRIdb; PMID 20610535]